Organism: Triticum turgidum
Source: MapMan bin assignment (PLAZA 5.0)

Genes assigned to this bin (5):
TRITD3Bv1G215920, TRITD5Bv1G162860, TRITD3Av1G230430, TRITD5Av1G171830, TRITD4Av1G211890

MapMan bin: Cell cycle organisation > organellar DNA replication > DNA recombination > recombination mediator (RAD52)
Identifier: 13.5.7.2
Parent bin: Cell cycle organisation > organellar DNA replication > DNA recombination
